Pinene, camphor and geraniol degradation - Salisediminibacterium beveridgei
KEGG pathway bbev00907
Organism: Salisediminibacterium beveridgei (Prokaryotes > Bacteria > Bacilli > Salisediminibacterium)
Projected from a reference pathway through KEGG orthologs, so not all of it need apply to this organism.
Class: Metabolism > Metabolism of terpenoids and polyketides

## Reactions
  7-Methyl-3-oxo-6-octenoyl-CoA => 5-Methylhex-4-enoyl-CoA. 7-Methyl-3-oxo-6-octenoyl-CoA + CoA <=> 5-Methylhex-4-enoyl-CoA + Acetyl-CoA (R08091, EC 2.3.1.16). Catalysed by acetyl-CoA acyltransferase: fadA (BBEV_0608).
  5-Methyl-3-oxo-4-hexenoyl-CoA => 3-Methylcrotonyl-CoA. 5-Methyl-3-oxo-4-hexenoyl-CoA + CoA <=> 3-Methylcrotonyl-CoA + Acetyl-CoA (R08095, EC 2.3.1.16). Catalysed by acetyl-CoA acyltransferase: fadA.
